Galactose metabolism in Paenarthrobacter nitroguajacolicus

Class: Carbohydrate metabolism. Proteins placed by automatic annotation (unreviewed entries).

Member: UDP-glucose--hexose-1-phosphate uridylyltransferase (EC 2.7.7.12). Genes: galT (FQP90_00425, A0A558HC24)
  alpha-D-galactose 1-phosphate + UDP-alpha-D-glucose = alpha-D-glucose 1-phosphate + UDP-alpha-D-galactose [RHEA:13989]
Member: UDP-glucose 4-epimerase (EC 5.1.3.2). Genes: galE (FQP90_04190, A0A558H8F6)
  UDP-alpha-D-glucose = UDP-alpha-D-galactose [RHEA:22168]
